Protoheme biosynthesis in Commensalibacter intestini

Class: Porphyrin-containing compound metabolism. Proteins placed by automatic annotation (unreviewed entries).

Sub-pathway: protoheme from protoporphyrin-IX
Step 1 of 1: protoporphyrin ferrochelatase (EC 4.98.1.1); coproporphyrin ferrochelatase (EC 4.99.1.9). Genes: hemH (HK18_00615, A0A251ZTA1)
  heme b + 2 H(+) = protoporphyrin IX + Fe(2+) [RHEA:22584]
  Fe-coproporphyrin III + 2 H(+) = coproporphyrin III + Fe(2+) [RHEA:49572]
